Organism: Rhinoptilus africanus. Proteins placed by automatic annotation (unreviewed entries).

Member: aminocarboxymuconate-semialdehyde decarboxylase (EC 4.1.1.45). Genes: Acmsd (RHIAFR_R13669, A0A7L1IE77)
  (2Z,4Z)-2-amino-3-carboxymuconate 6-semialdehyde + H(+) = 2-aminomuconate 6-semialdehyde + CO2 [RHEA:16557]

Pathway: quinolate metabolism (secondary metabolite metabolism) in Rhinoptilus africanus.
